# RNA processing > pre-mRNA splicing > U2-type-intron-specific major spliceosome > U5 small nuclear ribonucleoprotein particle (snRNP) > protein factor (PRPF8/SUS2)

Organism: Solanum tuberosum
Source: MapMan bin assignment (PLAZA 5.0)

Genes assigned to this bin (1):
- LOC102586113 (pre-mRNA-processing-splicing factor 8-like)

Identifier: 16.2.1.4.4
Parent bin: RNA processing > pre-mRNA splicing > U2-type-intron-specific major spliceosome > U5 small nuclear ribonucleoprotein particle (snRNP)
